Organism: Anopheles christyi. Proteins placed by automatic annotation (unreviewed entries).

Sub-pathway: 5-aminolevulinate from glycine
Step 1 of 1: 5-aminolevulinate synthase (EC 2.3.1.37). Genes: ACHR003213 (A0A182JXI1)
  succinyl-CoA + glycine + H(+) = 5-aminolevulinate + CO2 + CoA [RHEA:12921]

Sub-pathway: coproporphyrinogen-III from 5-aminolevulinate
Step 1 of 4: porphobilinogen synthase (EC 4.2.1.24). Genes: ACHR005937 (A0A182K5A2)
  2 5-aminolevulinate = porphobilinogen + 2 H2O + H(+) [RHEA:24064]
Step 3 of 4: uroporphyrinogen-III synthase (EC 4.2.1.75). Genes: ACHR000231 (A0A182JNZ7)
  hydroxymethylbilane = uroporphyrinogen III + H2O [RHEA:18965]
Step 4 of 4: uroporphyrinogen decarboxylase (EC 4.1.1.37). Genes: ACHR007100 (A0A182K8L4)
  uroporphyrinogen III + 4 H(+) = coproporphyrinogen III + 4 CO2 [RHEA:19865]

Sub-pathway: protoporphyrin-IX from protoporphyrinogen-IX
Step 1 of 1: protoporphyrinogen oxidase (EC 1.3.3.4). Genes: ACHR006946 (A0A182K861)
  protoporphyrinogen IX + 3 O2 = protoporphyrin IX + 3 H2O2 [RHEA:25576]

Not placed at a step:
Other members. Genes: ACHR001314 (A0A182JS32), ACHR001322 (A0A182JS40)

Pathway: protoporphyrin-IX biosynthesis (porphyrin-containing compound metabolism) in Anopheles christyi.
